16p12.2 copy number variation syndrome (520kb)
Organism: Equus caballus. WikiPathways WP5510.
This pathway was inferred from Homo sapiens pathway WP5510.gpml (WP5510_r139934) with a 94.0% conversion rate.
Classified as: disease pathway

Copy number variations in the region 16p12.2 (exact position on the chromosome: Chr16:21950135-22431889 (GRCh37), are rare, pathological mutations in the human genome. It is a risk variation for neuropsychiatric diseases like schizophrenia (Kirov et al. 2014, 10.1016/j.biopsych.2013.07.022)

Interactions (the order is not curated; it follows the arrows of the diagram):
1. VWA3A leads to Unknown interactions
2. PDZD9 leads to Unknown interactions
3. MOSMO (LOC111769919) inhibits [Hedgehog signaling] (PMID 29401421)
4. CDH18 stimulates UQCRC2 (CDH18 positively influences UQCRC2 protein expression in glioma cells; PMID 30078018)
5. UQCRC2 binds Mitochondrial complex III (MT-CYB:UQCRH:UQCRC2:UQCRC1:2xUQCRFS1:CYC1:UQCRB:UQCRQ:UQCR10:UQCR11 complex) (PMID 28844695)
6. Mitochondrial complex III (MT-CYB:UQCRH:UQCRC2:UQCRC1:2xUQCRFS1:CYC1:UQCRB:UQCRQ:UQCR10:UQCR11 complex) stimulates Schizophrenia Parkinson Alzheimer Huntington (PMID 1533953, 11278159, 7668820)
7. Mitochondrial complex III (MT-CYB:UQCRH:UQCRC2:UQCRC1:2xUQCRFS1:CYC1:UQCRB:UQCRQ:UQCR10:UQCR11 complex) stimulates [Oxidative Phosphorylation] (PMID 28844695)
8. TRAP1 binds UQCRC2 (Under normal physiological conditions, modulates its basal activity, preventing overactivation. Keeps control over reactive oxygen species (ROS) generation. In stress conditions, the modulation of complex III by TRAP1 may support a shift in energy metabolism between oxidative phosphorylation and glycolysis; PMID 21979464)
9. RAB5IF binds COX5A (PMID 31536960)
10. RAB5IF binds UQCRC2 (PMID 31536960)
11. RAB5IF binds COX7C (PMID 31536960)
12. RAB5IF binds NDUFS3 (PMID 31536960)
13. RAB5IF binds NDUFA4 (COXFA4) (PMID 31536960)
14. RAB5IF binds NDUFV1 (PMID 31536960)
15. RAB5IF binds NDUFA9 (PMID 31536960)
16. RAB5IF binds NDUFS8 (PMID 31536960)
17. ([Oxidative Phosphorylation], MT-CYB, UQCRH, UQCRC2, UQCRC1, UQCRFS1, CYC1, UQCRB, UQCRQ, UQCR10, UQCR11, RAB5IF, NDUFS3, NDUFA4 (COXFA4), NDUFV1, NDUFA9, NDUFS8, COX5A, COX7C) inhibits [Oxidative stress]
18. SDR42E2 leads to Unknown interactions
19. AMPK (PRKAB2:PRKAG2:PRKAG1:PRKAG3:PRKAB1:PRKAA1:PRKAA2 complex) inhibits mTORC1 (MTOR:RPTOR:MLST8 complex) (PMID 34532346)
20. mTORC1 (MTOR:RPTOR:MLST8 complex) stimulates RPS6KB1 (PMID 34532346)
21. Ca²⁺/CaM (Ca²⁺:CALM3:CALM1:CALM2 complex) stimulates EEF2K
22. EEF2K is converted to EEF2K {P} (inhibited by MAPK3 {P}, CDK1, MAPK12, MAPK13, MAPK11, RPS6KA1, MAPK14, RPS6KB1, MAPK1 {P}; stimulated by Ca²⁺/CaM (Ca²⁺:CALM3:CALM1:CALM2 complex), TRPM7 (USP50), AMPK (PRKAB2:PRKAG2:PRKAG1:PRKAG3:PRKAB1:PRKAA1:PRKAA2 complex); PMID 18337751, 12171600, 11015200, 22329831, 21112387, 12194824, 34532346)
23. EEF2K {P} leads to EEF2K
24. MAP2K1 stimulates MAPK1 {P}
25. MAP2K1 stimulates MAPK3 {P}
26. MAPK1 {P} stimulates RPS6KA1
27. MAPK3 {P} stimulates RPS6KA1
28. MAP2K2 stimulates MAPK1 {P}
29. MAP2K2 stimulates MAPK3 {P}
30. EEF2 {P} leads to EEF2
31. EEF2 is converted to EEF2 {P} (inhibited by EEF2K (itself stimulated by CDK2); PMID 12194824)
32. EEF2 leads to Translation Elongation (PMID 12194824)

Also drawn, without a connecting line: POLR3E; CDR2

Genes and proteins (54): CDK2, MAPK14, CDK1, MAP2K1, USP50, PRKAB2, POLR3E, UQCRC2, VWA3A, PRKAG2, PRKAG1, PRKAG3, EEF2, PDZD9, SDR42E2, TRAP1, RPS6KB1, LOC111769919, MT-CYB, MTOR, CDR2, CDH18, PRKAB1, PRKAA1, PRKAA2, UQCRH, UQCRC1, UQCRFS1, CYC1, UQCRB, UQCRQ, UQCR10, UQCR11, RAB5IF, NDUFS3, COXFA4, NDUFV1, NDUFA9, NDUFS8, COX5A, COX7C, RPTOR, MLST8, EEF2K, MAP2K2, MAPK3, MAPK1, RPS6KA1, MAPK11, MAPK12, MAPK13, CALM3, CALM1, CALM2

Metabolites: Ca²⁺ (CHEBI:29108)

Linked pathways: Oxidative Phosphorylation; Hedgehog signaling; Oxidative stress
Diagram labels: 14 subunits; 45 subunits; Supercomplex (supramolecular structure) - respirasome; MEK 1/2; ERK; p38 MAPK
Notes on components:
- POLR3E: POLR3E is a component of the RNA polymerase that synthesizes small RNAs.
- UQCRC2: Ubiquinol-Cytochrome C Reductase Core Protein 2
- UQCRC2: UQCRC2 is a fundamental protein for the assembly of the mitochondrial respiratory chain complex.
- TRAP1: Tumor Necrosis Factor Type 1 Receptor-Associated Protein - member of the heat shock protein 90 (HSP90) family. Location: chr16:3,708,038-3,767,525
- MOSMO (LOC111769919): MOSMO is a negative regulator of hedgehog signaling
- CDR2: CDR2 is an onco-neural antigen and has been associated with cerebellar ataxia.
- CDR2: cerebellar degeneration-related protein 2
- CDH18: CDH18 (cadherin 18) is specifically expressed in the central nervous system.
- UQCRFS1: Rieske protein
- RAB5IF: Involved in mitochondrial respirasome assembly and multi-pass transmembrane protein insertion into ER membrane
- EEF2K: EEF2K is a kinase involved in the regulation of protein synthesis elongation and has been recently associated with learning and memory, synaptic plasticity, and the short-term antidepressant action of ketamine. eef2k-knockout mice have been described to have defects in the reproductive system, and those carrying a homozygous-inactivating pathogenic variant leading to 0.5% residual activity showed learning memory deficits and altered brain activity.
- EEF2K: Calmodulin (CaM)-dependent eukaryotic elongation factor 2 kinase.
- EEF2K {P}: EEF2K is a kinase involved in the regulation of protein synthesis elongation and has been recently associated with learning and memory, synaptic plasticity, and the short-term antidepressant action of ketamine. eef2k-knockout mice have been described to have defects in the reproductive system, and those carrying a homozygous-inactivating pathogenic variant leading to 0.5% residual activity showed learning memory deficits and altered brain activity.
References:
- Hizli AA et al. (2013) Phosphorylation of eukaryotic elongation factor 2 (eEF2) by cyclin A-cyclin-dependent kinase 2 regulates its inhibition by eEF2 kinase. Mol Cell Biol. PMID 23184662
- Beal MF (1995) Aging, energy, and oxidative stress in neurodegenerative diseases. Ann Neurol. PMID 7668820
- Ballard DJ et al. (2021) Insights Into the Pathologic Roles and Regulation of Eukaryotic Elongation Factor-2 Kinase. Front Mol Biosci. PMID 34532346
- . PMID 29401421
- Wallace DC (1992) Mitochondrial genetics: a paradigm for aging and degenerative diseases? Science. PMID 1533953
- Amoroso MR et al. (2012) TRAP1 and the proteasome regulatory particle TBP7/Rpt3 interact in the endoplasmic reticulum and control cellular ubiquitination of specific mitochondrial proteins. Cell Death Differ. PMID 21979464
- Pavur KS et al. (2000) Mapping the functional domains of elongation factor-2 kinase. Biochemistry. PMID 11015200
- Moutaoufik MT et al. (2019) Rewiring of the Human Mitochondrial Interactome during Neuronal Reprogramming Reveals Regulators of the Respirasome and Neurogenesis. iScience. PMID 31536960
- Bai YH et al. (2018) A Novel Tumor-Suppressor, CDH18, Inhibits Glioma Cell Invasiveness Via UQCRC2 and Correlates with the Prognosis of Glioma Patients. Cell Physiol Biochem. PMID 30078018
- Maurer I et al. (2001) Evidence for a mitochondrial oxidative phosphorylation defect in brains from patients with schizophrenia. Schizophr Res. PMID 11278159
- Smith EM et al. (2008) cdc2-cyclin B regulates eEF2 kinase activity in a cell cycle- and amino acid-dependent manner. EMBO J. PMID 18337751
- Guo R et al. (2017) Architecture of Human Mitochondrial Respiratory Megacomplex I(2)III(2)IV(2). Cell. PMID 28844695
- Tavares CD et al. (2012) Calcium/calmodulin stimulates the autophosphorylation of elongation factor 2 kinase on Thr-348 and Ser-500 to regulate its activity and calcium dependence. Biochemistry. PMID 22329831
- Knebel A et al. (2002) Stress-induced regulation of eukaryotic elongation factor 2 kinase by SB 203580-sensitive and -insensitive pathways. Biochem J. PMID 12171600
- Horman S et al. (2002) Activation of AMP-activated protein kinase leads to the phosphorylation of elongation factor 2 and an inhibition of protein synthesis. Curr Biol. PMID 12194824
- Perraud AL et al. (2011) The channel-kinase TRPM7 regulates phosphorylation of the translational factor eEF2 via eEF2-k. Cell Signal. PMID 21112387